MapMan bin: Cell wall organisation > lignin > monolignol conjugation and polymerization > lignin laccase
Species: Oryza sativa ssp. indica
Database: MapMan bin assignment (PLAZA 5.0)
Identifier: 21.6.2.2
Parent bin: Cell wall organisation > lignin > monolignol conjugation and polymerization

Genes assigned to this bin (8):
OsR498G0102317300.01, OsR498G0510982000.01, OsR498G0102313000.01, OsR498G1120778300.01, OsR498G0510983700.01, OsR498G0510982800.01, OsR498G0305661600.01, OsR498G0102312600.01
